L-arginine biosynthesis in Peteryoungia ipomoeae

Class: Amino-acid biosynthesis. Proteins placed by automatic annotation (unreviewed entries).

Sub-pathway: N(2)-acetyl-L-ornithine from L-glutamate
Step 1 of 4: amino-acid N-acetyltransferase (EC 2.3.1.1); glutamate N-acetyltransferase (EC 2.3.1.35). Genes: argJ (FAA97_14625, A0A4S8NXR9)
  L-glutamate + acetyl-CoA = N-acetyl-L-glutamate + CoA + H(+) [RHEA:24292]
  N(2)-acetyl-L-ornithine + L-glutamate = N-acetyl-L-glutamate + L-ornithine [RHEA:15349]
Step 2 of 4: acetylglutamate kinase (EC 2.7.2.8). Genes: argB (FAA97_07935, A0A4S8P4W0)
  N-acetyl-L-glutamate + ATP = N-acetyl-L-glutamyl 5-phosphate + ADP [RHEA:14629]
Step 3 of 4: N-acetyl-gamma-glutamyl-phosphate reductase (EC 1.2.1.38). Genes: argC (FAA97_05285, A0A4S8P7L3)
  N-acetyl-L-glutamate 5-semialdehyde + phosphate + NADP(+) = N-acetyl-L-glutamyl 5-phosphate + NADPH + H(+) [RHEA:21588]
Step 4 of 4: acetylornithine transaminase (EC 2.6.1.11). Genes: argD (FAA97_07710, A0A4S8P399)
  N(2)-acetyl-L-ornithine + 2-oxoglutarate = N-acetyl-L-glutamate 5-semialdehyde + L-glutamate [RHEA:18049]

Sub-pathway: carbamoyl phosphate from bicarbonate
Step 1 of 1: carbamoyl-phosphate synthase (glutamine-hydrolyzing) (EC 6.3.5.5). Genes: carA (FAA97_00755, A0A4S8P428)
  hydrogencarbonate + L-glutamine + 2 ATP + H2O = carbamoyl phosphate + L-glutamate + 2 ADP + phosphate + 2 H(+) [RHEA:18633]
  L-glutamine + H2O = L-glutamate + NH4(+) [RHEA:15889]
Step 1 of 1: carbamoyl-phosphate synthase (glutamine-hydrolyzing) (EC 6.3.5.5); carbamoyl-phosphate synthase (ammonia) (EC 6.3.4.16). Genes: carB (FAA97_00720, A0A4S8P419)
  hydrogencarbonate + L-glutamine + 2 ATP + H2O = carbamoyl phosphate + L-glutamate + 2 ADP + phosphate + 2 H(+) [RHEA:18633]
  hydrogencarbonate + NH4(+) + 2 ATP = carbamoyl phosphate + 2 ADP + phosphate + 2 H(+) [RHEA:18029]

Sub-pathway: L-arginine from L-ornithine and carbamoyl phosphate
Step 2 of 3: argininosuccinate synthase (EC 6.3.4.5). Genes: argG (FAA97_13890, A0A4S8NZK3)
  L-citrulline + L-aspartate + ATP = 2-(N(omega)-L-arginino)succinate + AMP + diphosphate + H(+) [RHEA:10932]
Step 3 of 3: argininosuccinate lyase (EC 4.3.2.1). Genes: argH (FAA97_14495, A0A4S8NZU9)
  2-(N(omega)-L-arginino)succinate = fumarate + L-arginine [RHEA:24020]
